Organism: Camelina sativa

Inferred computationally, by protein orthology, from the curated rice pathway; names of forms and residue numbers follow that pathway's proteins.

Steps, following the curated links (steps without a link are placed after those that make their inputs):

(1) dihydroneopterin aldolase
dihydroneopterin => glycolaldehyde + 6-hydroxymethyl-dihydropterin
Compartment: cytosol
Enzyme or catalyst: Homologues of dihydroneopterin aldolase (LOC_OS08G44210.1), dihydroneopterin aldolase activity (EC 4.1.2.25)
Where:
  dihydroneopterin = 7,8-dihydroneopterin
  Homologues of dihydroneopterin aldolase (LOC_OS08G44210.1) = any of LOC104764933, LOC104786784, Csa01g012860, LOC104746607, LOC104762434, Csa19g030870, LOC104745381
Leads to: step 2

(2) 2-amino-4-hydroxy-6-hydroxymethyldihydropteridine pyrophosphokinase
6-hydroxymethyl-dihydropterin + ATP => 2-amino-4-hydroxy-6-hydroxymethyl-7,8-dihydropteridine diphosphate + AMP
Compartment: cytosol
Enzyme or catalyst: Homologues of folic acid synthesis protein (LOC_OS07G42632.1), 2-amino-4-hydroxy-6-hydroxymethyldihydropteridine diphosphokinase activity (EC 2.7.6.3)
Where:
  2-amino-4-hydroxy-6-hydroxymethyl-7,8-dihydropteridine diphosphate = (2-amino-4-hydroxy-7,8-dihydropteridin-6-yl)methyl trihydrogen diphosphate
  Homologues of folic acid synthesis protein (LOC_OS07G42632.1) = any of LOC104721861, Csa10g012560, LOC104730323, Csa07g035850
Leads to: step 3

(3) Dihydropteroate synthase
ABENZ + 2-amino-4-hydroxy-6-hydroxymethyl-7,8-dihydropteridine diphosphate => 7,8-dihydropteroate + PPi
Compartment: cytosol
Enzyme or catalyst: dihydropteroate synthase, dihydropteroate synthase activity (EC 2.5.1.15)
Where:
  ABENZ = 4-aminobenzoic acid
  7,8-dihydropteroate = 7,8-dihydropteroic acid
  dihydropteroate synthase = any of Homologues of folic acid synthesis protein (LOC_OS07G42632.1), Homologues of vacuolar protein-sorting protein bro1 (LOC_OS10G35250.1)
  Homologues of vacuolar protein-sorting protein bro1 (LOC_OS10G35250.1) = any of Csa03g018920, Csa14g018270, LOC104755821

(4) dihydrofolate reductase
DHF + NADPH + H+ => NADP+ + THF
Compartment: cytosol
Enzyme or catalyst: Homologues of bifunctional dihydrofolate reductase-thymidylate synthase (LOC_OS12G26060.1), dihydrofolate reductase activity (EC 1.5.1.3)
Where:
  DHF = dihydrofolate(2-)
  THF = (6S)-5,6,7,8-tetrahydrofolate(2-)
  Homologues of bifunctional dihydrofolate reductase-thymidylate synthase (LOC_OS12G26060.1) = any of Csa16g043360, Csa07g051720, Csa09g085960
Leads on, in another pathway, to: folylpolyglutamate synthetase; tetrahydrofolate synthase; Glycine hydroxymethyltransferase; Glycine hydroxymethyltransferase II

(5) phosphoribosylglycinamide formyltransferase
10-formyl-THF + PRGA => N-Formyl-GAR + THF
Compartment: cytosol
Enzyme or catalyst: Homologues of formyl transferase (LOC_OS05G18790.1), phosphoribosylglycinamide formyltransferase activity (EC 2.1.2.2)
Where:
  10-formyl-THF = 10-formyltetrahydrofolate(2-)
  PRGA = N(1)-(5-phospho-beta-D-ribosyl)glycinamide(1-)
  N-Formyl-GAR = N(2)-formyl-N(1)-(5-phospho-beta-D-ribosyl)glycinamide(2-)
  Homologues of formyl transferase (LOC_OS05G18790.1) = any of LOC104757515, LOC104741729, Csa03g034630

Genes (20): Csa01g012860, Csa03g018920, Csa03g034630, Csa07g035850, Csa07g051720, Csa09g085960, Csa10g012560, Csa14g018270, Csa16g043360, Csa19g030870, LOC104721861, LOC104730323, LOC104741729, LOC104745381, LOC104746607, LOC104755821, LOC104757515, LOC104762434, LOC104764933, LOC104786784

Pathway: Tetrahydrofolate biosynthesis I
Plant Reactome R-CST-1119265; GO: tetrahydrofolate biosynthetic process (GO:0046654)

Parent pathway: Cofactor biosyntheses